A KEGG organism pathway
Organism: Desulforapulum autotrophicum (Prokaryotes > Bacteria > Thermodesulfobacteriota > Desulforapulum)
The steps and any description are KEGG's general ones. This genome's genes are matched to them by orthology.

## Reaction sequence 1
(1) UMP <=> UDP. ATP + UMP <=> ADP + UDP (R00158, EC 2.7.4.22). Catalysed by uridylate kinase: pyrH (HRM2_17120).
(2) UDP <=> UTP. ATP + UDP <=> ADP + UTP (R00156, EC 2.7.4.6). Catalysed by nucleoside-diphosphate kinase: ndk (HRM2_18000).
(3) UTP => CTP. ATP + UTP + Ammonia <=> ADP + Orthophosphate + CTP (R00571, EC 6.3.4.2). Catalysed by CTP synthase: pyrG (HRM2_26840). Alternatively: ATP + UTP + L-Glutamine + H2O <=> ADP + Orthophosphate + CTP + L-Glutamate (R00573, EC 6.3.4.2). Catalysed by CTP synthase: pyrG.
(4) CTP <=> CDP. ATP + CDP <=> ADP + CTP (R00570, EC 2.7.4.6). Catalysed by nucleoside-diphosphate kinase: ndk.

## Reaction sequence 2
(1) L-Glutamine => Carbamoyl phosphate. 2 ATP + L-Glutamine + HCO3- + H2O <=> 2 ADP + Orthophosphate + L-Glutamate + Carbamoyl phosphate (R00575, EC 6.3.5.5). Catalysed by carbamoyl-phosphate synthase large subunit: carB2 (HRM2_47760); carbamoyl-phosphate synthase small subunit: carA (HRM2_47770).
(2) Carbamoyl phosphate => N-Carbamoyl-L-aspartate. Carbamoyl phosphate + L-Aspartate <=> Orthophosphate + N-Carbamoyl-L-aspartate (R01397, EC 2.1.3.2). Catalysed by aspartate carbamoyltransferase catalytic subunit: pyrB (HRM2_27780).
(3) N-Carbamoyl-L-aspartate <=> (S)-Dihydroorotate. (S)-Dihydroorotate + H2O <=> N-Carbamoyl-L-aspartate (R01993, EC 3.5.2.3). Catalysed by dihydroorotase: pyrC (HRM2_27770).
(4) (S)-Dihydroorotate <=> Orotate. (S)-Dihydroorotate + NAD+ <=> Orotate + H+ + NADH (R01869, EC 1.3.1.14). Catalysed by dihydroorotate dehydrogenase (NAD+) catalytic subunit: pyrD (HRM2_29470).
(5) Orotate + 5-Phospho-alpha-D-ribose 1-diphosphate <=> Orotidine 5'-phosphate. Orotidine 5'-phosphate + Diphosphate <=> Orotate + 5-Phospho-alpha-D-ribose 1-diphosphate (R01870, EC 2.4.2.10). Catalysed by orotate phosphoribosyltransferase: pyrE (HRM2_11450).
(6) Orotidine 5'-phosphate => UMP. Orotidine 5'-phosphate <=> UMP + CO2 (R00965, EC 4.1.1.23). Catalysed by orotidine-5'-phosphate decarboxylase: pyrF (HRM2_35880).

## Reaction sequence 3 (genes listed for only part of it)
(1) UDP => dUDP. dUDP + Thioredoxin disulfide + H2O <=> Thioredoxin + UDP (R02018, EC 1.17.4.1). Catalysed by ribonucleoside-diphosphate reductase alpha chain: nrdA (HRM2_46680).
(2) dUDP <=> dUTP. ATP + dUDP <=> ADP + dUTP (R02331, EC 2.7.4.6). Catalysed by nucleoside-diphosphate kinase: ndk.
(3) dUTP => dUMP. Reaction R02100. No gene is listed for this step.
(4) dUMP => dTMP. 5,10-Methylenetetrahydrofolate + dUMP + NADPH + H+ <=> Tetrahydrofolate + dTMP + NADP+ (R06613, EC 2.1.1.148). Catalysed by thymidylate synthase (FAD): thyX (HRM2_18050).
(5) dTMP => dTDP. ATP + dTMP <=> ADP + dTDP (R02094, EC 2.7.4.9). Catalysed by dTMP kinase: tmk (HRM2_26750).
(6) dTDP <=> dTTP. ATP + dTDP <=> ADP + dTTP (R02093, EC 2.7.4.6). Catalysed by nucleoside-diphosphate kinase: ndk.

## Reaction sequence 4
(1) ADP => dADP. dADP + Thioredoxin disulfide + H2O <=> Thioredoxin + ADP (R02017, EC 1.17.4.1). Catalysed by ribonucleoside-diphosphate reductase alpha chain: nrdA.
(2) dADP => dATP. ATP + dADP <=> ADP + dATP (R01137, EC 2.7.4.6). Catalysed by nucleoside-diphosphate kinase: ndk.
(3) New starting compound: GDP => dGDP. dGDP + Thioredoxin disulfide + H2O <=> GDP + Thioredoxin (R02019, EC 1.17.4.1). Catalysed by ribonucleoside-diphosphate reductase alpha chain: nrdA.
(4) dGDP => dGTP. ATP + dGDP <=> ADP + dGTP (R01857, EC 2.7.4.6). Catalysed by nucleoside-diphosphate kinase: ndk.
(5) New starting compound: CDP => dCDP. dCDP + Thioredoxin disulfide + H2O <=> Thioredoxin + CDP (R02024, EC 1.17.4.1). Catalysed by ribonucleoside-diphosphate reductase alpha chain: nrdA.
(6) dCDP <=> dCTP. ATP + dCDP <=> ADP + dCTP (R02326, EC 2.7.4.6). Catalysed by nucleoside-diphosphate kinase: ndk.
(7) New starting compound: UDP => dUDP. Reaction R02018 (nrdA), as in step 1 of reaction sequence 3.
(8) dUDP <=> dUTP. Reaction R02331 (ndk), as in step 2 of reaction sequence 3.

## Further reactions
Uracil => UMP. UMP + Diphosphate <=> Uracil + 5-Phospho-alpha-D-ribose 1-diphosphate (R00966, EC 2.4.2.9). Catalysed by uracil phosphoribosyltransferase: upp (HRM2_05330); pyrimidine operon attenuation protein / uracil phosphoribosyltransferase: pyrR (HRM2_09210).
UMP => Uridine. UMP + H2O <=> Uridine + Orthophosphate (R00963, EC 3.1.3.5). Catalysed by 5'-nucleotidase: nagD (HRM2_09570); 5'-nucleotidase / UDP-sugar diphosphatase: ushA (HRM2_09650).
dUMP => dUDP. ATP + dUMP <=> ADP + dUDP (R02098, EC 2.7.4.9). Catalysed by dTMP kinase: tmk.
dUMP => Deoxyuridine. dUMP + H2O <=> Deoxyuridine + Orthophosphate (R02102, EC 3.1.3.5). Catalysed by 5'-nucleotidase: nagD; 5'-nucleotidase / UDP-sugar diphosphatase: ushA.
dTMP => Thymidine. dTMP + H2O <=> Thymidine + Orthophosphate (R01569, EC 3.1.3.5). Catalysed by 5'-nucleotidase: nagD; 5'-nucleotidase / UDP-sugar diphosphatase: ushA.
dTTP => dTMP. dTTP + H2O <=> dTMP + Diphosphate (R11323, EC 3.6.1.9, 3.6.1.-). Catalysed by nucleoside triphosphate diphosphatase: HRM2_35750; nucleoside triphosphate pyrophosphatase: maf (HRM2_23140).
UTP => UMP. UTP + H2O <=> UMP + Diphosphate (R00662, EC 3.6.1.9, 3.6.1.-). Catalysed by nucleoside triphosphate diphosphatase: HRM2_35750; nucleoside triphosphate pyrophosphatase: maf.
UTP => dUTP. UTP + Formate <=> dUTP + CO2 + H2O (R11635, EC 1.1.98.6). Catalysed by ribonucleoside-triphosphate reductase (formate): nrdD (HRM2_04850).
UTP => 3',5'-Cyclic UMP. UTP <=> 3',5'-Cyclic UMP + Diphosphate (R12998, EC 4.6.1.26). Catalysed by uridylate cyclase: cyaA1 (HRM2_19350).
CTP => CMP. CTP + H2O <=> CMP + Diphosphate (R00515, EC 3.6.1.9, 3.6.1.-). Catalysed by nucleoside triphosphate diphosphatase: HRM2_35750; nucleoside triphosphate pyrophosphatase: maf.
Cytosine => Uracil. Cytosine + H2O <=> Uracil + Ammonia (R00974, EC 3.5.4.1). Catalysed by cytosine/creatinine deaminase: codA (HRM2_46240).
CMP => Cytidine. CMP + H2O <=> Cytidine + Orthophosphate (R00511, EC 3.1.3.5). Catalysed by 5'-nucleotidase: nagD; 5'-nucleotidase / UDP-sugar diphosphatase: ushA.
CMP <=> CDP. ATP + CMP <=> ADP + CDP (R00512, EC 2.7.4.25). Catalysed by CMP/dCMP kinase: cmk1 (HRM2_24760).
dCMP => dUMP. dCMP + H2O <=> dUMP + Ammonia (R01663, EC 3.5.4.12). Catalysed by dCMP deaminase: HRM2_31290.
dCMP => Deoxycytidine. dCMP + H2O <=> Deoxycytidine + Orthophosphate (R01664, EC 3.1.3.5). Catalysed by 5'-nucleotidase: nagD; 5'-nucleotidase / UDP-sugar diphosphatase: ushA.
dCMP <=> dCDP. ATP + dCMP <=> ADP + dCDP (R01665, EC 2.7.4.25). Catalysed by CMP/dCMP kinase: cmk1.
2'-Deoxy-5-hydroxymethylcytidine-5'-diphosphate => 2'-Deoxy-5-hydroxymethylcytidine-5'-triphosphate. 2'-Deoxy-5-hydroxymethylcytidine-5'-diphosphate + ATP <=> 2'-Deoxy-5-hydroxymethylcytidine-5'-triphosphate + ADP (R00139, EC 2.7.4.6). Catalysed by nucleoside-diphosphate kinase: ndk.
CTP => dCTP. CTP + Formate <=> dCTP + CO2 + H2O (R11636, EC 1.1.98.6). Catalysed by ribonucleoside-triphosphate reductase (formate): nrdD.
5-Methylcytosine => Thymine. 5-Methylcytosine + H2O <=> Thymine + Ammonia (R01411, EC 3.5.4.1). Catalysed by cytosine/creatinine deaminase: codA.

This pathway is Pyrimidine metabolism - Desulforapulum autotrophicum.
KEGG pathway dat00240
Class: Metabolism > Nucleotide metabolism

## Modules complete in this genome
Pyrimidine ribonucleotide biosynthesis, UMP => UDP/UTP,CDP/CTP (M00052)
